Sphingolipid metabolism - Ignisphaera aggregans
KEGG pathway iag00600
Organism: Ignisphaera aggregans (Prokaryotes > Archaea > Thermoproteota > Ignisphaera)
The steps and any description are KEGG's general ones. This genome's genes are matched to them by orthology.
Class: Metabolism > Lipid metabolism

## Reactions
  Lactosylceramide => Glucosylceramide. Lactosylceramide + H2O <=> Glucosylceramide + D-Galactose (R03355, EC 3.2.1.23). Catalysed by beta-galactosidase: Igag_0909, Igag_0940.
  Gangliotriaosylceramide-II3 sulfate => Lactosylceramide sulfate. Gangliotriaosylceramide-II3 sulfate + H2O <=> Lactosylceramide sulfate + N-Acetyl-D-galactosamine (R12963, EC 3.2.1.52). Catalysed by hexosaminidase: Igag_0404.
  Globoside => alpha-D-Galactosyl-(1->4)-beta-D-galactosyl-(1->4)-beta-D-glucosyl-(1<->1)-ceramide. alpha-D-Galactosyl-(1->4)-beta-D-galactosyl-(1->4)-beta-D-glucosyl-(1<->1)-ceramide + N-Acetyl-D-galactosamine <=> Globoside + H2O (R04184, EC 3.2.1.52). Catalysed by hexosaminidase: Igag_0404.
  N-Acetyl-D-galactosaminyl-(N-acetylneuraminyl)-D-galactosyl-D-glucosylceramide => GM3. N-Acetyl-D-galactosaminyl-(N-acetylneuraminyl)-D-galactosyl-D-glucosylceramide + H2O <=> GM3 + N-Acetyl-D-galactosamine (R04586, EC 3.2.1.52). Catalysed by hexosaminidase: Igag_0404.
  GA2 => Lactosylceramide. GA2 + H2O <=> Lactosylceramide + N-Acetyl-D-galactosamine (R03492, EC 3.2.1.52). Catalysed by hexosaminidase: Igag_0404.
